Clusters of the STRING functional association network
Organism: Sclerotinia sclerotiorum 1980 UF-70

Mixed, incl. Filamentous actin, and Leucine-rich repeat domain superfamily: SS1G_01183, SS1G_02032, SS1G_03600, SS1G_06505, SS1G_06788, SS1G_08041, SS1G_10249
Tripeptidyl-peptidase activity, and YbiA-like superfamily: SS1G_04958, SS1G_05618, SS1G_09268, SS1G_12084, SS1G_13922
Mixed, incl. Domain of unknown function DUF6594, and Assembly of collagen fibrils and other multimeric structures: SS1G_00868, SS1G_01485, SS1G_01536, SS1G_01659, SS1G_04898, SS1G_06447, SS1G_07234, SS1G_07260, SS1G_07830, SS1G_11232, SS1G_11600, SS1G_11821, SS1G_13601
Domain of unknown function DUF6594, and Assembly of collagen fibrils and other multimeric structures: SS1G_01536, SS1G_06447, SS1G_07260, SS1G_11600, SS1G_13601
Mixed, incl. GTP binding domain, and Pseudouridine synthase activity: SS1G_00019, SS1G_00063, SS1G_00344, SS1G_00711, SS1G_03015, SS1G_03872, SS1G_05088, SS1G_09015, SS1G_10516, SS1G_10584, SS1G_11235, SS1G_11408
Domain of unknown function DUF6594, and NodB homology domain: SS1G_01485, SS1G_01659, SS1G_04898, SS1G_07830, SS1G_11821
Mixed, incl. O-methyltransferase activity, and Protein methylation: SS1G_00114, SS1G_00565, SS1G_00702, SS1G_00851, SS1G_00950, SS1G_01616, SS1G_01746, SS1G_01823, SS1G_01825, SS1G_02027, SS1G_02895, SS1G_02920, SS1G_03511, SS1G_03795, SS1G_03892, SS1G_03941, SS1G_03988, SS1G_04661, SS1G_04754, SS1G_04888, SS1G_04905, SS1G_05037, SS1G_05395, SS1G_05678, SS1G_05845, SS1G_05859, SS1G_06012, SS1G_06056, SS1G_06924, EFM7, SS1G_06973, EFM4, SS1G_07131, SS1G_07282, SS1G_07328, SS1G_08331, SS1G_09033, SS1G_09112, SS1G_10062, SS1G_10078, SS1G_10214, SS1G_10746, SS1G_10768, SS1G_10822, SS1G_11052, SS1G_11363, SS1G_12653, SS1G_13050, SS1G_13745, SS1G_13815, SS1G_13816, SS1G_13865, SS1G_13879, SS1G_14195, SS1G_14216, SS1G_14292, SS1G_14405
Mixed, incl. Lysine methyltransferase, and Protein methylation: SS1G_00565, SS1G_00851, SS1G_00950, SS1G_01616, SS1G_01825, SS1G_03511, SS1G_04661, SS1G_04754, SS1G_04888, SS1G_04905, SS1G_05859, SS1G_06012, SS1G_06924, EFM7, SS1G_06973, EFM4, SS1G_07131, SS1G_07328, SS1G_09112, SS1G_10214, SS1G_10822, SS1G_11052, SS1G_13050, SS1G_13745, SS1G_13815, SS1G_13816, SS1G_13879, SS1G_14195, SS1G_14216, SS1G_14405
Mixed, incl. Lysine methyltransferase, and Nonaspanin (TM9SF): SS1G_00565, SS1G_00851, SS1G_00950, SS1G_03511, SS1G_04661, SS1G_04754, SS1G_05859, SS1G_06924, EFM7, SS1G_06973, EFM4, SS1G_07131, SS1G_07328, SS1G_09112, SS1G_10822, SS1G_11052, SS1G_13745, SS1G_13815, SS1G_13816, SS1G_13879, SS1G_14195, SS1G_14216
Mixed, incl. Lysine methyltransferase, and Nonaspanin (TM9SF): SS1G_00565, SS1G_00851, SS1G_00950, SS1G_04661, SS1G_04754, SS1G_05859, SS1G_06924, EFM7, EFM4, SS1G_07131, SS1G_07328, SS1G_10822, SS1G_11052, SS1G_13745, SS1G_14195, SS1G_14216
Protein methylation: SS1G_00565, SS1G_00950, SS1G_05859, SS1G_06924, EFM4, SS1G_10822, SS1G_11052
Nonaspanin (TM9SF), and tRNA 2-O-methyltransferase activity: SS1G_00851, SS1G_07131, SS1G_13745, SS1G_14195, SS1G_14216
Enzyme-directed rRNA pseudouridine synthesis, and Alpha/beta knot methyltransferases: SS1G_00063, SS1G_00344, SS1G_00711, SS1G_03872, SS1G_11408
Mixed, incl. METTL16/RlmF family, and Oxidative demethylation: SS1G_03511, SS1G_06973, SS1G_09112, SS1G_13815, SS1G_13816, SS1G_13879
Mixed, incl. CASTOR, ACT domain, and Mitochondrial magnesium ion transmembrane transport: SS1G_01616, SS1G_01825, SS1G_04888, SS1G_10214, SS1G_13050, SS1G_14405
Mixed, incl. O-methyltransferase COMT-type, and Pal1 cell morphology: SS1G_00114, SS1G_00702, SS1G_01746, SS1G_01823, SS1G_02027, SS1G_02895, SS1G_02920, SS1G_03795, SS1G_03892, SS1G_03941, SS1G_05037, SS1G_05395, SS1G_05678, SS1G_05845, SS1G_06056, SS1G_07282, SS1G_08331, SS1G_09033, SS1G_10062, SS1G_10078, SS1G_10746, SS1G_10768, SS1G_12653, SS1G_13865, SS1G_14292
Mixed, incl. O-methyltransferase COMT-type, and Uridine-diphosphatase activity: SS1G_00114, SS1G_00702, SS1G_01823, SS1G_02027, SS1G_02920, SS1G_03795, SS1G_03892, SS1G_03941, SS1G_05037, SS1G_05678, SS1G_06056, SS1G_07282, SS1G_08331, SS1G_10078, SS1G_10746, SS1G_10768, SS1G_13865, SS1G_14292
Mixed, incl. O-methyltransferase domain, and Uridine-diphosphatase activity: SS1G_00114, SS1G_01823, SS1G_02920, SS1G_03795, SS1G_03892, SS1G_03941, SS1G_05037, SS1G_05678, SS1G_10078, SS1G_10746, SS1G_10768, SS1G_13865, SS1G_14292
Mixed, incl. Ribonuclease T2, His active site 1, and Pepsin-like domain: SS1G_03795, SS1G_03892, SS1G_03941, SS1G_05037, SS1G_10078, SS1G_10746
O-methyltransferase domain, and Enzymatic degradation of dopamine by COMT: SS1G_02920, SS1G_05678, SS1G_10768, SS1G_13865, SS1G_14292
Mixed, incl. Pal1 cell morphology, and Collagen degradation: SS1G_01746, SS1G_02895, SS1G_05395, SS1G_05845, SS1G_09033, SS1G_10062, SS1G_12653
Mostly uncharacterized, incl. PXA domain, and Positive regulation of signal transduction: SS1G_00329, SS1G_00330, SS1G_00828, SS1G_01346, SS1G_01692, SS1G_01824, lcl2, SS1G_01927, SS1G_02406, SS1G_02728, SS1G_02968, SS1G_03191, SS1G_03293, SS1G_04008, SS1G_04745, SS1G_04991, SS1G_05386, SS1G_06969, SS1G_06979, SS1G_07580, SS1G_08134, SS1G_08421, SS1G_08741, SS1G_08760, SS1G_10213, SS1G_10619, SS1G_10652, SS1G_10824, SS1G_11322, SS1G_11635, SS1G_12176, SS1G_12866, SS1G_12949, SS1G_13994, SS1G_14296, SS1G_14426
Mostly uncharacterized, incl. PXA domain, and Vps55/Vps68 complex: SS1G_00329, SS1G_01346, SS1G_01692, SS1G_01824, SS1G_01927, SS1G_02406, SS1G_02968, SS1G_03191, SS1G_04008, SS1G_04745, SS1G_04991, SS1G_06969, SS1G_06979, SS1G_07580, SS1G_08134, SS1G_08421, SS1G_08741, SS1G_08760, SS1G_10213, SS1G_10619, SS1G_10824, SS1G_11322, SS1G_11635, SS1G_12176, SS1G_12866, SS1G_13994, SS1G_14296, SS1G_14426
Mixed, incl. PXA domain, and Vps55/Vps68 complex: SS1G_00329, SS1G_01692, SS1G_01824, SS1G_02406, SS1G_02968, SS1G_04008, SS1G_04745, SS1G_04991, SS1G_06969, SS1G_06979, SS1G_07580, SS1G_08134, SS1G_08741, SS1G_08760, SS1G_10213, SS1G_10619, SS1G_10824, SS1G_12176, SS1G_13994, SS1G_14426
Mixed, incl. PXA domain, and Intramembrane lipid transporter activity: SS1G_01692, SS1G_01824, SS1G_02968, SS1G_06969, SS1G_06979, SS1G_10213, SS1G_10619, SS1G_10824, SS1G_12176, SS1G_14426
Intramembrane lipid transporter activity, and PXA domain: SS1G_01692, SS1G_02968, SS1G_06969, SS1G_06979, SS1G_10213
Sorting nexin C terminal, and Regulator of G protein signaling domain: SS1G_01824, SS1G_10619, SS1G_10824, SS1G_12176, SS1G_14426
Regulation of plasma membrane sterol distribution, and Leucine-rich repeat: SS1G_04008, SS1G_04745, SS1G_07580, SS1G_08134, SS1G_13994
Mixed, incl. Transmembrane protein 135, and Periplasmic space: SS1G_01346, SS1G_01927, SS1G_11322, SS1G_11635, SS1G_12866, SS1G_14296
Growth factor activity, and Glycosyl transferase family 90: SS1G_00828, lcl2, SS1G_02728, SS1G_03293, SS1G_05386, SS1G_10652
Mixed, incl. Ferric-chelate reductase activity, and TAP-like protein: SS1G_00054, SS1G_00080, SS1G_00101, SS1G_01236, SS1G_01634, SS1G_01664, SS1G_02157, SS1G_02745, SS1G_02862, SS1G_03071, SS1G_03076, SS1G_03104, SS1G_03238, SS1G_03370, SS1G_03523, SS1G_03866, SS1G_05414, SS1G_05656, SS1G_05661, SS1G_06624, SS1G_06988, SS1G_07924, SS1G_07925, SS1G_08142, SS1G_08144, SS1G_08485, SS1G_08500, SS1G_08516, SS1G_08571, SS1G_08829, SS1G_08851, SS1G_09025, SS1G_09123, SS1G_09140, SS1G_09292, SS1G_09354, SS1G_10623, SS1G_10691, SS1G_11172, SS1G_11258, SS1G_11764, SS1G_11893, SS1G_11934, SS1G_13263, SS1G_14206
Mixed, incl. Ferric-chelate reductase activity, and TAP-like protein: SS1G_00054, SS1G_00080, SS1G_00101, SS1G_01236, SS1G_01634, SS1G_01664, SS1G_02157, SS1G_02745, SS1G_03071, SS1G_03104, SS1G_03238, SS1G_03370, SS1G_03523, SS1G_05414, SS1G_05656, SS1G_05661, SS1G_06624, SS1G_06988, SS1G_07924, SS1G_07925, SS1G_08142, SS1G_08144, SS1G_08485, SS1G_08500, SS1G_08516, SS1G_08571, SS1G_08829, SS1G_08851, SS1G_09123, SS1G_09140, SS1G_09354, SS1G_10691, SS1G_11172, SS1G_11258, SS1G_11764, SS1G_11893, SS1G_13263
Mixed, incl. Ferric-chelate reductase activity, and TAP-like protein: SS1G_00054, SS1G_00080, SS1G_00101, SS1G_01236, SS1G_01634, SS1G_01664, SS1G_02157, SS1G_02745, SS1G_03370, SS1G_03523, SS1G_05414, SS1G_05656, SS1G_05661, SS1G_06624, SS1G_06988, SS1G_07924, SS1G_07925, SS1G_08485, SS1G_08500, SS1G_08571, SS1G_08851, SS1G_09123, SS1G_09140, SS1G_09354, SS1G_10691, SS1G_11172, SS1G_11258, SS1G_11764, SS1G_11893, SS1G_13263
Mixed, incl. Ferric-chelate reductase activity, and Mitochondrial biogenesis AIM24: SS1G_00080, SS1G_00101, SS1G_03523, SS1G_05656, SS1G_05661, SS1G_06624, SS1G_06988, SS1G_07924, SS1G_07925, SS1G_08500, SS1G_08571, SS1G_09140, SS1G_09354, SS1G_11172, SS1G_11764, SS1G_11893
Mitochondrial biogenesis AIM24, and Ferric reductase, NAD binding domain: SS1G_00101, SS1G_05661, SS1G_07924, SS1G_07925, SS1G_09140, SS1G_11172
Mixed, incl. C2H2 finger domain transcription factor CON7-like, and Antimicrobial peptides: SS1G_00080, SS1G_03523, SS1G_05656, SS1G_08500, SS1G_08571
Mixed, incl. TAP-like protein, and Ferric-chelate reductase (NADPH) activity: SS1G_00054, SS1G_01236, SS1G_01634, SS1G_01664, SS1G_02157, SS1G_02745, SS1G_03370, SS1G_05414, SS1G_08485, SS1G_08851, SS1G_09123, SS1G_13263
TAP-like protein, and Gamma carboxylation, hypusine formation and arylsulfatase activation: SS1G_00054, SS1G_01236, SS1G_01634, SS1G_02157, SS1G_08485
Ferric-chelate reductase (NADPH) activity, and LCCL domain superfamily: SS1G_01664, SS1G_02745, SS1G_05414, SS1G_08851, SS1G_09123
Mixed, incl. Transglutaminase-like, and Cell septum assembly: SS1G_03071, SS1G_03104, SS1G_03238, SS1G_08516, SS1G_08829
